A KEGG organism pathway
Organism: Oreochromis niloticus (Nile tilapia) (Eukaryotes > Animals > Fishes > other Teleostei)
Genes are placed on KEGG's reference pathway by orthology. The organism may not use every step.

## Interactions and regulation (reference wiring, genes placed by orthology)
- calml4a group (calml4a, calm1b, calm1a, calml4b, calm3a, calm2a) binds myo3a/myo3b.
- myo3a/myo3b binds actb2 group (actb2, 100534412 [ACTB_G1], 100694183 [ACTB_G1], 100694447 [ACTB_G1], 100704245 [ACTB_G1]).
- gng13a group (gng13a, gng13b, 100697949 [GNAQ], 100706405 [GNAQ]) activates plcb1l group (plcb1l, plcb3, plcb4b, plcb2, 100689896 [PLCB]).
- plcb1l group activates Diacylglycerol and D-myo-Inositol 1,4,5-trisphosphate.
- Diacylglycerol activates prkcab/prkcaa.
- D-myo-Inositol 1,4,5-trisphosphate activates itpr1b/100704142 [ITPR1].
- Calcium cation activates prkcab/prkcaa.
- Calcium cation binds calml4a group.

## Genes
- grk3 (100707869): beta-adrenergic receptor kinase 2 [K00910; EC 2.7.11.15]
- calml4a (100689772): calmodulin-like protein 4 [K02183]
- calm1b (100690903): calmodulin [K02183]
- calm1a (100691629): calmodulin-1 [K02183]
- calml4b (100701793): calmodulin-like protein 4 isoform X2 [K02183]
- calm3a (100705435): calmodulin-3 [K02183]
- calm2a (100707644): calmodulin-2 [K02183]
- prkcab (100698523): protein kinase C alpha type isoform X2 [K02677; EC 2.7.11.13]
- prkcaa (100699878): protein kinase C alpha type isoform X1 [K02677; EC 2.7.11.13]
- camk2b1 (100695100): calcium/calmodulin-dependent protein kinase type II subunit beta isoform X33 [K04515; EC 2.7.11.17]
- 100695450: calcium/calmodulin-dependent protein kinase type II delta 1 chain isoform X2 [K04515; EC 2.7.11.17]
- camk2a (100696487): calcium/calmodulin-dependent protein kinase type II subunit alpha [K04515; EC 2.7.11.17]
- camk2d2 (100698346): calcium/calmodulin-dependent protein kinase type II delta 2 chain isoform X9 [K04515; EC 2.7.11.17]
- camk2b2 (100701434): calcium/calmodulin-dependent protein kinase type II subunit beta isoform X5 [K04515; EC 2.7.11.17]
- 100705041: calcium/calmodulin-dependent protein kinase type II subunit gamma isoform X14 [K04515; EC 2.7.11.17]
- camk2g2 (100707324): calcium/calmodulin-dependent protein kinase type II subunit gamma isoform X1 [K04515; EC 2.7.11.17]
- 112846512: calcium/calmodulin-dependent protein kinase type II delta chain-like [K04515; EC 2.7.11.17]
- gng13a (100696482): guanine nucleotide-binding protein G(I)/G(S)/G(O) subunit gamma-13 [K04547]
- gng13b (100708260): guanine nucleotide-binding protein G(I)/G(S)/G(O) subunit gamma-13 [K04547]
- 100697949: guanine nucleotide-binding protein G(q) subunit alpha [K04634]
- 100706405: guanine nucleotide-binding protein G(q) subunit alpha [K04634]
- itpr1b (100692694): inositol 1,4,5-trisphosphate receptor type 1 isoform X11 [K04958]
- 100704142: inositol 1,4,5-trisphosphate receptor type 1 isoform X1 [K04958]
- 100534412: actin, cytoplasmic 2 [K05692]
- actb2 (100534414): actin, cytoplasmic 1 [K05692]
- 100694183: actin, cytoplasmic 1 [K05692]
- 100694447: actin, cytoplasmic 2-like isoform X1 [K05692]
- 100704245: actin, cytoplasmic 1 [K05692]
- 100689896: 1-phosphatidylinositol 4,5-bisphosphate phosphodiesterase beta-1 [K05858; EC 3.1.4.11]
- plcb1l (100698389): 1-phosphatidylinositol 4,5-bisphosphate phosphodiesterase beta-1 [K05858; EC 3.1.4.11]
- plcb3 (100706492): 1-phosphatidylinositol 4,5-bisphosphate phosphodiesterase beta-3 isoform X4 [K05858; EC 3.1.4.11]
- plcb4b (100706628): 1-phosphatidylinositol 4,5-bisphosphate phosphodiesterase beta-4 isoform X1 [K05858; EC 3.1.4.11]
- plcb2 (100706825): 1-phosphatidylinositol 4,5-bisphosphate phosphodiesterase beta-2 isoform X1 [K05858; EC 3.1.4.11]
- myo3a (100689818): myosin-IIIa [K08834; EC 2.7.11.1]
- myo3b (100697068): myosin-IIIb isoform X3 [K08834; EC 2.7.11.1]
- daglb (100690428): sn1-specific diacylglycerol lipase beta [K13806; EC 3.1.1.116]
- dagla (100696869): sn1-specific diacylglycerol lipase alpha isoform X2 [K13806; EC 3.1.1.116]
- ppef2b (100699315): serine/threonine-protein phosphatase with EF-hands 2 isoform X2 [K13807; EC 3.1.3.16]
- ppef1 (100700735): serine/threonine-protein phosphatase with EF-hands 1 isoform X1 [K13807; EC 3.1.3.16]
- ppef2a (100706955): serine/threonine-protein phosphatase with EF-hands 2 isoform X2 [K13807; EC 3.1.3.16]
- 106097709: LOW QUALITY PROTEIN: serine/threonine-protein phosphatase with EF-hands 1 [K13807; EC 3.1.3.16]

The pathway described above: Phototransduction - fly - Oreochromis niloticus (Nile tilapia)
KEGG pathway onl04745
Class: Organismal Systems > Sensory system

Phototransduction is the process that converts the signal of light (photons) into a change of membrane potential in photoreceptor cells. Drosophila visual signaling is initiated with the activation of rhodopsin by light. Rhodopsin is composed of a protein, opsin, covalently linked to a chromophore, 3-hydroxy-11-cis-retinal. Upon absorption of a light photon the chromophore is isomerized from the 11-cis to the all-trans configuration which induces a structural change that activates the opsin. This photoconversion activates heterotrimeric Gq protein via GTP-GDP exchange, releasing the G(alpha)q subunit. G(alpha)q activates PLC, generating InsP3 and DAG from PIP2. DAG may further release polyunsaturated fatty acids (PUFAs) via action of DAG lipase. This reaction leads to the opening of cation-selective channels (trp and trpl genes) and causes the depolarization of the photoreceptor cells. The transduction proteins rhodopsin, G(alpha)q, PLC, PKC, TRP, and TRPL are coordinated by a polymer of INAD scaffold proteins.
